pyruvate fermentation to (S)-acetoin

Organism: Streptococcus thermophilus CBC-S77
Source: Streptococcus_thermophilus_CBC_S77_PGDB PathoLogic 1.0 (computationally predicted pathway/genome database)

Reactions in order:
1. H+ + 2 pyruvate => (S)-2-acetolactate + CO2 (EC 2.2.1.6; ACETOLACTSYN-RXN)
   enzyme: Acetolactate synthase, encoded by alsS (NDNNOAAD_00933)
   enzyme: Acetolactate synthase small subunit, encoded by ilvH (NDNNOAAD_00653)
   enzyme: Acetolactate synthase large subunit, encoded by ilvB (NDNNOAAD_00654)
2. (S)-2-acetolactate + an oxidized electron carrier + H+ => diacetyl + CO2 + a reduced two electron carrier (RXN-6081; spontaneous)
3. diacetyl + NADH + H+ => (S)-acetoin + NAD+ (EC 1.1.1.304; RXN-11032)
   enzyme: Diacetyl reductase [(S)-acetoin forming], encoded by butA_1 (NDNNOAAD_00907), butA_2 (NDNNOAAD_00908)

Genes (5): alsS, ilvH, ilvB, butA_1, butA_2

Identifier: PWY-6389
Synonyms: L-acetoin biosynthesis; pyruvic acid fermentation to (S)-acetoin
Pathway class: Pyruvate Fermentation to Acetoin
Evidence: computational
